A KEGG organism pathway
Organism: Mirounga angustirostris (Northern elephant seal) (Eukaryotes > Animals > Mammals > Carnivora)
The steps and any description are KEGG's general ones. This genome's genes are matched to them by orthology.
Only part of this genome's gene assignments is listed here.

Interactions and regulation (reference wiring, genes placed by orthology)
  Key: -> activation, -| inhibition, => induced expression, =| repressed expression, --- binding, -+- dissociation, ..> indirect effect, -/- lost interaction, ... state change.
  123833739 [TLR9] -> MYD88
  TLR2 -> MYD88
  HGF -> MET
  ITGAL/ITGB2 --- ICAM1

Genes
  TNF (123836918): tumor necrosis factor superfamily, member 2 [K03156]
  CD40 (123851850): tumor necrosis factor receptor superfamily member 5 [K03160]
  IL1B (123851068): interleukin 1 beta [K04519]
  LRP1 (123839373): low-density lipoprotein receptor-related protein 1 (alpha-2-macroglobulin receptor) [K04550]
  IFNG (123838392): interferon gamma [K04687]
  MYD88 (123863944): myeloid differentiation primary response protein MyD88 [K04729]
  MET (123835365): proto-oncogene tyrosine-protein kinase Met [K05099; EC 2.7.10.1]
  IL6 (123836050): interleukin 6 [K05405]
  IL12A (123863663): interleukin 12A [K05406]
  IL10 (123845365): interleukin 10 [K05443]
  HGF (123835634): hepatocyte growth factor [K05460]
  IL18 (123857809): interleukin 18 [K05482]
  ITGAL (123844634): integrin alpha L [K05718]
  SDC1 (123850856): syndecan 1 [K06257]
  CD36 (123835636): CD36 antigen [K06259]
  ITGB2 (123863136): integrin beta 2 [K06464]
  ICAM1 (123863060): intercellular adhesion molecule 1 [K06490]
  SELE (123846252): selectin, endothelial cell [K06494]
  123847517: glycophorin A [K06575]
  CXCL8 (123847611): interleukin 8 [K10030]
  TLR2 (123848157): toll-like receptor 2 [K10159]
  123833739: toll-like receptor 9 [K10161]
  TGFB1 (123855690): transforming growth factor beta-1 [K13375]
  TGFB2 (123845938): transforming growth factor beta-2 [K13376]
  TGFB3 (123861808): transforming growth factor beta-3 [K13377]
  123854265: C-C motif chemokine 2 [K14624]
  THBS1 (123861355): thrombospondin 1 [K16857]
  123843966: killer cell lectin-like receptor subfamily A [K23459]

This pathway is Malaria - Mirounga angustirostris (Northern elephant seal).
KEGG pathway mano05144
Class: Human Diseases > Infectious disease: parasitic
